1,6-anhydro-N-acetylmuramate degradation in Amycolatopsis tolypomycina

Class: Amino-sugar metabolism. Proteins placed by automatic annotation (unreviewed entries).

Member: anhydro-N-acetylmuramic acid kinase (EC 2.7.1.170). Genes: anmK (SAMN04489727_2644, A0A1H4PXR6)
  1,6-anhydro-N-acetyl-beta-muramate + ATP + H2O = N-acetyl-D-muramate 6-phosphate + ADP + H(+) [RHEA:24952]
